Organism: Daucus carota
Source: MapMan bin assignment (PLAZA 5.0)

Genes assigned to this bin (5):
DCAR_007627, DCAR_011965, DCAR_016150, DCAR_026387, DCAR_031301

MapMan bin: Chromatin organisation > histone chaperone activities > histone chaperone (NAP)
Identifier: 12.2.6
Parent bin: Chromatin organisation > histone chaperone activities
